A KEGG organism pathway
Organism: Sclerotinia sclerotiorum (Eukaryotes > Fungi > Ascomycetes > Leotiomycetes)
Genes are placed on KEGG's reference pathway by orthology. The organism may not use every step.

Genes
- SS1G_13183: hypothetical protein [K04392]
- SS1G_11866: mitogen-activated protein kinase [K04371; EC 2.7.11.24]
- SS1G_07590: mitogen-activated protein kinase sty1 [K04441; EC 2.7.11.24]

The pathway described above: Toll-like receptor signaling pathway - Sclerotinia sclerotiorum
KEGG pathway ssl04620
Class: Organismal Systems > Immune system
